Peptidoglycan recycling in Atlantibacter hermannii NBRC 105704

Class: Cell wall biogenesis. Proteins placed by automatic annotation (unreviewed entries).

Member: N-acetylglucosamine kinase (EC 2.7.1.59). Genes: nagK (EH105704_01_01930, H5UWA7)
  N-acetyl-D-glucosamine + ATP = N-acetyl-D-glucosamine 6-phosphate + ADP + H(+) [RHEA:17417]
Member: anhydro-N-acetylmuramic acid kinase (EC 2.7.1.170). Genes: anmK (EH105704_01_00120, H5UYK2)
  1,6-anhydro-N-acetyl-beta-muramate + ATP + H2O = N-acetyl-D-muramate 6-phosphate + ADP + H(+) [RHEA:24952]
Member: N-acetylmuramic acid 6-phosphate etherase (EC 4.2.1.126). Genes: murQ (EH105704_05_01060, H5V292)
  N-acetyl-D-muramate 6-phosphate + H2O = N-acetyl-D-glucosamine 6-phosphate + (R)-lactate [RHEA:26410]
Member: UDP-N-acetylmuramate L-alanyl-gamma-D-glutamyl-meso-2,6-diaminoheptanedioate ligase (EC 6.3.2.45). Genes: mpl (EH105704_02_01570, H5UZH0)
  UDP-N-acetyl-alpha-D-muramate + L-alanyl-gamma-D-glutamyl-meso-2,6-diaminopimelate + ATP = UDP-N-acetyl-alpha-D-muramoyl-L-alanyl-gamma-D-glutamyl-meso-2,6-diaminopimelate + ADP + phosphate + H(+) [RHEA:29563]
Other members. Genes: nagZ (EH105704_03_02620, H5V198)
